# Fatty acid biosynthesis - Paraburkholderia bonniea
KEGG pathway pbon00061
Organism: Paraburkholderia bonniea (Prokaryotes > Bacteria > Betaproteobacteria > Paraburkholderia)
The steps and any description are KEGG's general ones. This genome's genes are matched to them by orthology.
Class: Metabolism > Lipid metabolism

Fatty acid biosynthesis, elongation (module M00083, complete in this genome)
Step 1: Acetyl-[acyl-carrier protein] + Malonyl-[acyl-carrier protein] => Acetoacetyl-[acp]. Acetyl-[acyl-carrier protein] + Malonyl-[acyl-carrier protein] <=> Acetoacetyl-[acp] + CO2 + Acyl-carrier protein (R04355, EC 2.3.1.179, 2.3.1.41). Catalysed by 3-oxoacyl-[acyl-carrier-protein] synthase I: QS306_06840, QS306_06860, QS306_15630; 3-oxoacyl-[acyl-carrier-protein] synthase II: QS306_06855, fabF (QS306_10230).
Step 2: Acetoacetyl-[acp] <=> (3R)-3-Hydroxybutanoyl-[acyl-carrier protein]. (3R)-3-Hydroxybutanoyl-[acyl-carrier protein] + NADP+ <=> Acetoacetyl-[acp] + NADPH + H+ (R04533, EC 1.1.1.100). Catalysed by 3-oxoacyl-[acyl-carrier protein] reductase: QS306_06850, fabG (QS306_10240), QS306_15645.
Step 3: (3R)-3-Hydroxybutanoyl-[acyl-carrier protein] <=> But-2-enoyl-[acyl-carrier protein]. (3R)-3-Hydroxybutanoyl-[acyl-carrier protein] <=> But-2-enoyl-[acyl-carrier protein] + H2O (R04428, EC 4.2.1.59). Catalysed by 3-hydroxyacyl-[acyl-carrier-protein] dehydratase: fabZ (QS306_08645), QS306_15650.
Step 4: But-2-enoyl-[acyl-carrier protein] <=> Butyryl-[acp]. Butyryl-[acp] + NAD+ <=> But-2-enoyl-[acyl-carrier protein] + NADH + H+ (R04429, EC 1.3.1.9). Catalysed by enoyl-[acyl-carrier protein] reductase I: fabI (QS306_08925). Alternatively: Butyryl-[acp] + NADP+ <=> But-2-enoyl-[acyl-carrier protein] + NADPH + H+ (R04430, EC 1.3.1.10). Catalysed by enoyl-[acyl-carrier protein] reductase I: fabI.
Step 5: Butyryl-[acp] + Malonyl-[acyl-carrier protein] => 3-Oxohexanoyl-[acp]. Butyryl-[acp] + Malonyl-[acyl-carrier protein] <=> 3-Oxohexanoyl-[acp] + CO2 + Acyl-carrier protein (R04952, EC 2.3.1.179, 2.3.1.41). Catalysed by 3-oxoacyl-[acyl-carrier-protein] synthase I: QS306_06840, QS306_06860, QS306_15630; 3-oxoacyl-[acyl-carrier-protein] synthase II: QS306_06855, fabF.
Step 6: 3-Oxohexanoyl-[acp] <=> (3R)-3-Hydroxyhexanoyl-[acyl-carrier protein]. (3R)-3-Hydroxyhexanoyl-[acyl-carrier protein] + NADP+ <=> 3-Oxohexanoyl-[acp] + NADPH + H+ (R04953, EC 1.1.1.100). Catalysed by 3-oxoacyl-[acyl-carrier protein] reductase: QS306_06850, fabG, QS306_15645.
Step 7: (3R)-3-Hydroxyhexanoyl-[acyl-carrier protein] <=> trans-Hex-2-enoyl-[acp]. (3R)-3-Hydroxyhexanoyl-[acyl-carrier protein] <=> trans-Hex-2-enoyl-[acp] + H2O (R04954, EC 4.2.1.59). Catalysed by 3-hydroxyacyl-[acyl-carrier-protein] dehydratase: fabZ, QS306_15650.
Step 8: trans-Hex-2-enoyl-[acp] <=> Hexanoyl-[acp]. Hexanoyl-[acp] + NAD+ <=> trans-Hex-2-enoyl-[acp] + NADH + H+ (R04955, EC 1.3.1.9). Catalysed by enoyl-[acyl-carrier protein] reductase I: fabI. Alternatively: Hexanoyl-[acp] + NADP+ <=> trans-Hex-2-enoyl-[acp] + NADPH + H+ (R04956, EC 1.3.1.10). Catalysed by enoyl-[acyl-carrier protein] reductase I: fabI.
Step 9: Hexanoyl-[acp] + Malonyl-[acyl-carrier protein] => 3-Oxooctanoyl-[acp]. Hexanoyl-[acp] + Malonyl-[acyl-carrier protein] <=> 3-Oxooctanoyl-[acp] + CO2 + Acyl-carrier protein (R04957, EC 2.3.1.179, 2.3.1.41). Catalysed by 3-oxoacyl-[acyl-carrier-protein] synthase I: QS306_06840, QS306_06860, QS306_15630; 3-oxoacyl-[acyl-carrier-protein] synthase II: QS306_06855, fabF.
Step 10: 3-Oxooctanoyl-[acp] <=> (3R)-3-Hydroxyoctanoyl-[acyl-carrier protein]. (3R)-3-Hydroxyoctanoyl-[acyl-carrier protein] + NADP+ <=> 3-Oxooctanoyl-[acp] + NADPH + H+ (R04536, EC 1.1.1.100). Catalysed by 3-oxoacyl-[acyl-carrier protein] reductase: QS306_06850, fabG, QS306_15645.
Step 11: (3R)-3-Hydroxyoctanoyl-[acyl-carrier protein] <=> trans-Oct-2-enoyl-[acp]. (3R)-3-Hydroxyoctanoyl-[acyl-carrier protein] <=> trans-Oct-2-enoyl-[acp] + H2O (R04537, EC 4.2.1.59). Catalysed by 3-hydroxyacyl-[acyl-carrier-protein] dehydratase: fabZ, QS306_15650.
Step 12: trans-Oct-2-enoyl-[acp] <=> Octanoyl-[acp]. Octanoyl-[acp] + NAD+ <=> trans-Oct-2-enoyl-[acp] + NADH + H+ (R04958, EC 1.3.1.9). Catalysed by enoyl-[acyl-carrier protein] reductase I: fabI. Alternatively: Octanoyl-[acp] + NADP+ <=> trans-Oct-2-enoyl-[acp] + NADPH + H+ (R04959, EC 1.3.1.10). Catalysed by enoyl-[acyl-carrier protein] reductase I: fabI.
Step 13: Octanoyl-[acp] + Malonyl-[acyl-carrier protein] => 3-Oxodecanoyl-[acp]. Octanoyl-[acp] + Malonyl-[acyl-carrier protein] <=> 3-Oxodecanoyl-[acp] + CO2 + Acyl-carrier protein (R04960, EC 2.3.1.179, 2.3.1.41). Catalysed by 3-oxoacyl-[acyl-carrier-protein] synthase I: QS306_06840, QS306_06860, QS306_15630; 3-oxoacyl-[acyl-carrier-protein] synthase II: QS306_06855, fabF.
Step 14: 3-Oxodecanoyl-[acp] <=> (3R)-3-Hydroxydecanoyl-[acyl-carrier protein]. (3R)-3-Hydroxydecanoyl-[acyl-carrier protein] + NADP+ <=> 3-Oxodecanoyl-[acp] + NADPH (R04534, EC 1.1.1.100). Catalysed by 3-oxoacyl-[acyl-carrier protein] reductase: QS306_06850, fabG, QS306_15645.
Step 15: (3R)-3-Hydroxydecanoyl-[acyl-carrier protein] <=> trans-Dec-2-enoyl-[acp]. (3R)-3-Hydroxydecanoyl-[acyl-carrier protein] <=> trans-Dec-2-enoyl-[acp] + H2O (R04535, EC 4.2.1.59). Catalysed by 3-hydroxyacyl-[acyl-carrier-protein] dehydratase: fabZ, QS306_15650.
Step 16: trans-Dec-2-enoyl-[acp] <=> Decanoyl-[acp]. Decanoyl-[acp] + NAD+ <=> trans-Dec-2-enoyl-[acp] + NADH + H+ (R04961, EC 1.3.1.9). Catalysed by enoyl-[acyl-carrier protein] reductase I: fabI. Alternatively: Decanoyl-[acp] + NADP+ <=> trans-Dec-2-enoyl-[acp] + NADPH + H+ (R04962, EC 1.3.1.10). Catalysed by enoyl-[acyl-carrier protein] reductase I: fabI.
Step 17: Decanoyl-[acp] + Malonyl-[acyl-carrier protein] => 3-Oxododecanoyl-[acp]. Decanoyl-[acp] + Malonyl-[acyl-carrier protein] <=> 3-Oxododecanoyl-[acp] + CO2 + Acyl-carrier protein (R04963, EC 2.3.1.179, 2.3.1.41). Catalysed by 3-oxoacyl-[acyl-carrier-protein] synthase I: QS306_06840, QS306_06860, QS306_15630; 3-oxoacyl-[acyl-carrier-protein] synthase II: QS306_06855, fabF.
Step 18: 3-Oxododecanoyl-[acp] <=> (3R)-3-Hydroxydodecanoyl-[acyl-carrier protein]. (3R)-3-Hydroxydodecanoyl-[acyl-carrier protein] + NADP+ <=> 3-Oxododecanoyl-[acp] + NADPH + H+ (R04964, EC 1.1.1.100). Catalysed by 3-oxoacyl-[acyl-carrier protein] reductase: QS306_06850, fabG, QS306_15645.
Step 19: (3R)-3-Hydroxydodecanoyl-[acyl-carrier protein] <=> trans-Dodec-2-enoyl-[acp]. (3R)-3-Hydroxydodecanoyl-[acyl-carrier protein] <=> trans-Dodec-2-enoyl-[acp] + H2O (R04965, EC 4.2.1.59). Catalysed by 3-hydroxyacyl-[acyl-carrier-protein] dehydratase: fabZ, QS306_15650.
Step 20: trans-Dodec-2-enoyl-[acp] <=> Dodecanoyl-[acyl-carrier protein]. Dodecanoyl-[acyl-carrier protein] + NAD+ <=> trans-Dodec-2-enoyl-[acp] + NADH + H+ (R04724, EC 1.3.1.9). Catalysed by enoyl-[acyl-carrier protein] reductase I: fabI. Alternatively: Dodecanoyl-[acyl-carrier protein] + NADP+ <=> trans-Dodec-2-enoyl-[acp] + NADPH + H+ (R04725, EC 1.3.1.10). Catalysed by enoyl-[acyl-carrier protein] reductase I: fabI.
Step 21: Dodecanoyl-[acyl-carrier protein] + Malonyl-[acyl-carrier protein] => 3-Oxotetradecanoyl-[acp]. Dodecanoyl-[acyl-carrier protein] + Malonyl-[acyl-carrier protein] <=> 3-Oxotetradecanoyl-[acp] + CO2 + Acyl-carrier protein (R04726, EC 2.3.1.179, 2.3.1.41). Catalysed by 3-oxoacyl-[acyl-carrier-protein] synthase I: QS306_06840, QS306_06860, QS306_15630; 3-oxoacyl-[acyl-carrier-protein] synthase II: QS306_06855, fabF.
Step 22: 3-Oxotetradecanoyl-[acp] <=> (3R)-3-Hydroxytetradecanoyl-[acyl-carrier protein]. (3R)-3-Hydroxytetradecanoyl-[acyl-carrier protein] + NADP+ <=> 3-Oxotetradecanoyl-[acp] + NADPH + H+ (R04566, EC 1.1.1.100). Catalysed by 3-oxoacyl-[acyl-carrier protein] reductase: QS306_06850, fabG, QS306_15645.
Step 23: (3R)-3-Hydroxytetradecanoyl-[acyl-carrier protein] <=> trans-Tetradec-2-enoyl-[acp]. (3R)-3-Hydroxytetradecanoyl-[acyl-carrier protein] <=> trans-Tetradec-2-enoyl-[acp] + H2O (R04568, EC 4.2.1.59). Catalysed by 3-hydroxyacyl-[acyl-carrier-protein] dehydratase: fabZ, QS306_15650.
Step 24: trans-Tetradec-2-enoyl-[acp] <=> Tetradecanoyl-[acp]. Tetradecanoyl-[acp] + NAD+ <=> trans-Tetradec-2-enoyl-[acp] + NADH + H+ (R04966, EC 1.3.1.9). Catalysed by enoyl-[acyl-carrier protein] reductase I: fabI. Alternatively: Tetradecanoyl-[acp] + NADP+ <=> trans-Tetradec-2-enoyl-[acp] + NADPH + H+ (R04967, EC 1.3.1.10). Catalysed by enoyl-[acyl-carrier protein] reductase I: fabI.
Step 25: Tetradecanoyl-[acp] + Malonyl-[acyl-carrier protein] => 3-Oxohexadecanoyl-[acp]. Tetradecanoyl-[acp] + Malonyl-[acyl-carrier protein] <=> 3-Oxohexadecanoyl-[acp] + CO2 + Acyl-carrier protein (R04968, EC 2.3.1.179, 2.3.1.41). Catalysed by 3-oxoacyl-[acyl-carrier-protein] synthase I: QS306_06840, QS306_06860, QS306_15630; 3-oxoacyl-[acyl-carrier-protein] synthase II: QS306_06855, fabF.
Step 26: 3-Oxohexadecanoyl-[acp] <=> (3R)-3-Hydroxypalmitoyl-[acyl-carrier protein]. (3R)-3-Hydroxypalmitoyl-[acyl-carrier protein] + NADP+ <=> 3-Oxohexadecanoyl-[acp] + NADPH + H+ (R04543, EC 1.1.1.100). Catalysed by 3-oxoacyl-[acyl-carrier protein] reductase: QS306_06850, fabG, QS306_15645.
Step 27: (3R)-3-Hydroxypalmitoyl-[acyl-carrier protein] <=> trans-Hexadec-2-enoyl-[acp]. (3R)-3-Hydroxypalmitoyl-[acyl-carrier protein] <=> trans-Hexadec-2-enoyl-[acp] + H2O (R04544, EC 4.2.1.59). Catalysed by 3-hydroxyacyl-[acyl-carrier-protein] dehydratase: fabZ, QS306_15650.
Step 28: trans-Hexadec-2-enoyl-[acp] <=> Hexadecanoyl-[acp]. Hexadecanoyl-[acp] + NAD+ <=> trans-Hexadec-2-enoyl-[acp] + NADH + H+ (R04969, EC 1.3.1.9). Catalysed by enoyl-[acyl-carrier protein] reductase I: fabI. Alternatively: Hexadecanoyl-[acp] + NADP+ <=> trans-Hexadec-2-enoyl-[acp] + NADPH + H+ (R04970, EC 1.3.1.10). Catalysed by enoyl-[acyl-carrier protein] reductase I: fabI.

Fatty acid biosynthesis, initiation (module M00082, complete in this genome)
Step 1: Acetyl-CoA <=> Malonyl-CoA. ATP + Acetyl-CoA + HCO3- <=> ADP + Orthophosphate + Malonyl-CoA (R00742, EC 6.4.1.2). Catalysed by acetyl-CoA carboxylase, biotin carboxylase subunit: accC (QS306_12390); acetyl-CoA carboxylase carboxyl transferase subunit alpha: QS306_06260; acetyl-CoA carboxylase carboxyl transferase subunit beta: accD (QS306_16790); acetyl-CoA carboxylase biotin carboxyl carrier protein: accB (QS306_12385).
Step 2: Malonyl-CoA => Malonyl-[acyl-carrier protein]. Malonyl-CoA + Acyl-carrier protein <=> CoA + Malonyl-[acyl-carrier protein] (R01626, EC 2.3.1.39). Catalysed by [acyl-carrier-protein] S-malonyltransferase: fabD (QS306_10245).
Step 3: From the substrate of step 1: Acetyl-CoA => Acetyl-[acyl-carrier protein]. Reaction R01624. No gene is listed for this step.
Step 4: Acetyl-[acyl-carrier protein] + Malonyl-[acyl-carrier protein] => Acetoacetyl-[acp]. Reaction R04355 (QS306_06840, QS306_06860, QS306_15630, QS306_06855, fabF), as in step 1 of module M00083.
Alternative to steps 3-4: Acetyl-CoA + Malonyl-[acyl-carrier protein] => Acetoacetyl-[acp]. Acetyl-CoA + Malonyl-[acyl-carrier protein] <=> Acetoacetyl-[acp] + CoA + CO2 (R10707, EC 2.3.1.180). Catalysed by 3-oxoacyl-[acyl-carrier-protein] synthase III: QS306_10250.

Further reactions
Hexadecanoic acid => Palmitoyl-CoA. ATP + Hexadecanoic acid + CoA <=> AMP + Palmitoyl-CoA + Diphosphate (R01280, EC 6.2.1.3). Catalysed by long-chain-fatty-acid---CoA ligase: QS306_02975, QS306_07030.
Acyl-[acyl-carrier protein] + Malonyl-[acyl-carrier protein] => 3-Oxoacyl-[acyl-carrier protein]. Acyl-[acyl-carrier protein] + Malonyl-[acyl-carrier protein] <=> 3-Oxoacyl-[acyl-carrier protein] + CO2 + Acyl-carrier protein (R02768, EC 2.3.1.179, 2.3.1.41). Catalysed by 3-oxoacyl-[acyl-carrier-protein] synthase I: QS306_06840, QS306_06860, QS306_15630; 3-oxoacyl-[acyl-carrier-protein] synthase II: QS306_06855, fabF.
3-Oxoacyl-[acyl-carrier protein] <=> (3R)-3-Hydroxyacyl-[acyl-carrier protein]. (3R)-3-Hydroxyacyl-[acyl-carrier protein] + NADP+ <=> 3-Oxoacyl-[acyl-carrier protein] + NADPH + H+ (R02767, EC 1.1.1.100). Catalysed by 3-oxoacyl-[acyl-carrier protein] reductase: QS306_06850, fabG, QS306_15645.
(3R)-3-Hydroxyacyl-[acyl-carrier protein] <=> trans-2,3-Dehydroacyl-[acyl-carrier protein]. (3R)-3-Hydroxyacyl-[acyl-carrier protein] <=> trans-2,3-Dehydroacyl-[acyl-carrier protein] + H2O (R10208, EC 4.2.1.59). Catalysed by 3-hydroxyacyl-[acyl-carrier-protein] dehydratase: fabZ, QS306_15650.
trans-2,3-Dehydroacyl-[acyl-carrier protein] <=> Acyl-[acyl-carrier protein]. Acyl-[acyl-carrier protein] + NAD+ <=> trans-2,3-Dehydroacyl-[acyl-carrier protein] + NADH + H+ (R01403, EC 1.3.1.9). Catalysed by enoyl-[acyl-carrier protein] reductase I: fabI.
trans-2,3-Dehydroacyl-[acyl-carrier protein] <=> Acyl-[acyl-carrier protein]. Acyl-[acyl-carrier protein] + NADP+ <=> trans-2,3-Dehydroacyl-[acyl-carrier protein] + NADPH + H+ (R01404, EC 1.3.1.10). Catalysed by enoyl-[acyl-carrier protein] reductase I: fabI.
Hexadecanoyl-[acp] + Malonyl-[acyl-carrier protein] => 3-Oxostearoyl-[acp]. Hexadecanoyl-[acp] + Malonyl-[acyl-carrier protein] <=> 3-Oxostearoyl-[acp] + Acyl-carrier protein + CO2 (R07762, EC 2.3.1.179, 2.3.1.41). Catalysed by 3-oxoacyl-[acyl-carrier-protein] synthase I: QS306_06840, QS306_06860, QS306_15630; 3-oxoacyl-[acyl-carrier-protein] synthase II: QS306_06855, fabF.
3-Oxostearoyl-[acp] <=> (3R)-3-Hydroxyoctadecanoyl-[acyl-carrier protein]. 3-Oxostearoyl-[acp] + NADPH + H+ <=> (3R)-3-Hydroxyoctadecanoyl-[acyl-carrier protein] + NADP+ (R07763, EC 1.1.1.100). Catalysed by 3-oxoacyl-[acyl-carrier protein] reductase: QS306_06850, fabG, QS306_15645.
(3R)-3-Hydroxyoctadecanoyl-[acyl-carrier protein] <=> (2E)-Octadecenoyl-[acp]. (3R)-3-Hydroxyoctadecanoyl-[acyl-carrier protein] <=> (2E)-Octadecenoyl-[acp] + H2O (R07764, EC 2.3.1.-, 4.2.1.-). Catalysed by 3-hydroxyacyl-[acyl-carrier-protein] dehydratase: fabZ, QS306_15650.
(2E)-Octadecenoyl-[acp] <=> Octadecanoyl-[acyl-carrier protein]. (2E)-Octadecenoyl-[acp] + NADH + H+ <=> Octadecanoyl-[acyl-carrier protein] + NAD+ (R07765, EC 1.3.1.9). Catalysed by enoyl-[acyl-carrier protein] reductase I: fabI.
Long-chain fatty acid => Long-chain acyl-CoA. ATP + Long-chain fatty acid + CoA <=> AMP + Diphosphate + Long-chain acyl-CoA (R00390, EC 6.2.1.3). Catalysed by long-chain-fatty-acid---CoA ligase: QS306_02975, QS306_07030.

Other genes on the map
QS306_06795: phosphopantetheine-binding protein [K02078]
QS306_06800: acyl carrier protein [K02078]
acpP (QS306_10235): acyl carrier protein [K02078]

Modules complete in this genome
beta-Oxidation, acyl-CoA synthesis (M00086)
Fatty acid biosynthesis, initiation (M00082)
Fatty acid biosynthesis, elongation (M00083)
